# Lysine degradation - Qipengyuania flava
KEGG pathway efv00310
Organism: Qipengyuania flava (Prokaryotes > Bacteria > Alphaproteobacteria > Qipengyuania)
Derived from the reference map by orthology, which does not show that the pathway is active here.
Class: Metabolism > Amino acid metabolism

Reactions:
  5-Oxopentanoate <=> Glutarate. 5-Oxopentanoate + NAD+ + H2O <=> Glutarate + NADH + H+ (R02401, EC 1.2.1.20). Catalysed by succinate-semialdehyde dehydrogenase / glutarate-semialdehyde dehydrogenase: CHH26_09925.
  Glutaryl-CoA => Crotonoyl-CoA. Glutaryl-CoA + Electron-transferring flavoprotein <=> Crotonoyl-CoA + Reduced electron-transferring flavoprotein + CO2 (R02488, EC 1.3.8.6). Catalysed by glutaryl-CoA dehydrogenase: CHH26_05190.
  Crotonoyl-CoA => (S)-3-Hydroxybutanoyl-CoA. (S)-3-Hydroxybutanoyl-CoA <=> Crotonoyl-CoA + H2O (R03026, EC 4.2.1.17). Catalysed by enoyl-CoA hydratase: CHH26_13630.
  Acetoacetyl-CoA => Acetyl-CoA. 2 Acetyl-CoA <=> CoA + Acetoacetyl-CoA (R00238, EC 2.3.1.9). Catalysed by acetyl-CoA C-acetyltransferase: CHH26_12535, CHH26_00240, CHH26_00295, CHH26_09875, CHH26_04915, CHH26_04945, CHH26_05160, CHH26_07790.
  [Dihydrolipoyllysine-residue succinyltransferase] S-glutaryldihydrolipoyllysine => Glutaryl-CoA. Glutaryl-CoA + Enzyme N6-(dihydrolipoyl)lysine <=> CoA + [Dihydrolipoyllysine-residue succinyltransferase] S-glutaryldihydrolipoyllysine (R02571, EC 2.3.1.61). Catalysed by 2-oxoglutarate dehydrogenase E2 component (dihydrolipoamide succinyltransferase): CHH26_06460.
  Enzyme N6-(dihydrolipoyl)lysine => Enzyme N6-(lipoyl)lysine. Enzyme N6-(dihydrolipoyl)lysine + NAD+ <=> Enzyme N6-(lipoyl)lysine + NADH + H+ (R07618, EC 1.8.1.4). Catalysed by dihydrolipoyl dehydrogenase: lpdA (CHH26_08255), lpdA (CHH26_06455).
  4-Trimethylammoniobutanal => 4-Trimethylammoniobutanoate. 4-Trimethylammoniobutanal + NAD+ + H2O <=> 4-Trimethylammoniobutanoate + NADH + H+ (R03283, EC 1.2.1.3). Catalysed by aldehyde dehydrogenase (NAD+): CHH26_14825.
